Organism: Micromonospora haikouensis. Proteins placed by automatic annotation (unreviewed entries).

Sub-pathway: UMP from uracil
Step 1 of 1: uracil phosphoribosyltransferase (EC 2.4.2.9). Genes: TK50_06110 (A0A0D0V291)
  UMP + diphosphate = 5-phospho-alpha-D-ribose 1-diphosphate + uracil [RHEA:13017]

Pathway: UMP biosynthesis via salvage pathway (pyrimidine metabolism) in Micromonospora haikouensis.
